AGORA2 Enterobacter ludwigii UW5: Vitamin B2 metabolism
Organism: Enterobacter ludwigii UW5
13 reactions and 12 genes.

1. 3,4-Dihydroxy-2-butanone-4-phosphate synthase, EC 4.1.99.12
   D-ribulose 5-phosphate(2-) → 3,4-dihydroxy-2-butanone 4-phosphate + Formate + H+  (cytosol)
   Genes: Enterobacter_ludwigii_UW5__.RAST.CDS.4359 and Enterobacter_ludwigii_UW5__.RAST.CDS.2945
   MetaNetX MNXR26412

2. riboflavin synthase, EC 2.5.1.9
   4-(1-D-Ribitylamino)-5-aminouracil + 3,4-dihydroxy-2-butanone 4-phosphate → 6,7-Dimethyl-8-(1-D-ribityl)lumazine + 2 H2O + phosphate  (cytosol)
   Genes: Enterobacter_ludwigii_UW5__.RAST.CDS.1336
   MetaNetX MNXR82301

3. riboflavin synthase, EC 2.5.1.9
   2 6,7-Dimethyl-8-(1-D-ribityl)lumazine → 4-(1-D-Ribitylamino)-5-aminouracil + Riboflavin  (cytosol)
   Genes: Enterobacter_ludwigii_UW5__.RAST.CDS.2445
   MetaNetX MNXR84099

4. Riboflavin Kinase, EC 2.7.1.26
   ATP + Riboflavin → ADP + FMN + H+  (cytosol)
   Genes: Enterobacter_ludwigii_UW5__.RAST.CDS.1045 and Enterobacter_ludwigii_UW5__.RAST.CDS.1045
   KEGG R00549; MetaNetX MNXR103429

5. FMN Adenylyltransferase, EC 2.7.7.2
   ATP + FMN + H+ → FAD + Diphosphate  (cytosol)
   Genes: Enterobacter_ludwigii_UW5__.RAST.CDS.1045 and Enterobacter_ludwigii_UW5__.RAST.CDS.1045
   Rhea 17240; KEGG R00161; MetaNetX MNXR95501

6. FMN reductase, EC 1.5.1.29
   FMN + H+ + NADH → Reduced FMN + NAD+  (cytosol)
   Genes: Enterobacter_ludwigii_UW5__.RAST.CDS.1969
   MetaNetX MNXR69003

7. Ferroxidase, EC 1.16.3.1
   4 Fe2+ + 4 H+ + O2 → 4 Fe3+ + 2 H2O  (cytosol)
   Genes: Enterobacter_ludwigii_UW5__.RAST.CDS.1803
   MetaNetX MNXR2250

8. GTP cyclohydrolase II, EC 3.5.4.25
   GTP + 3 H2O → 2,5-Diamino-6-hydroxy-4-(5-phosphoribosylamino)-pyrimidine + Formate + 2 H+ + Diphosphate  (cytosol)
   Genes: Enterobacter_ludwigii_UW5__.RAST.CDS.2945
   MetaNetX MNXR2835

9. diaminohydroxyphosphoribosylaminopyrimidine deaminase, EC 3.5.4.26
   2,5-Diamino-6-hydroxy-4-(5-phosphoribosylamino)-pyrimidine + H2O + H+ → 5-Amino-6-(5-phosphoribosylamino)uracil + Ammonium  (cytosol)
   Genes: Enterobacter_ludwigii_UW5__.RAST.CDS.1335 and Enterobacter_ludwigii_UW5__.RAST.CDS.1335
   MetaNetX MNXR82287

10. 5-amino-6-(5-phosphoribosylamino)uracil reductase, EC 1.1.1.193
   5-Amino-6-(5-phosphoribosylamino)uracil + H+ + NADPH → 5-Amino-6-(5-phosphoribitylamino)uracil + NADP+  (cytosol)
   Genes: Enterobacter_ludwigii_UW5__.RAST.CDS.1335
   MetaNetX MNXR745

11. pyrimidine phosphatase, EC 3.1.3.-
   5-Amino-6-(5-phosphoribitylamino)uracil + H2O → 4-(1-D-Ribitylamino)-5-aminouracil + phosphate  (cytosol)
   MetaNetX MNXR4352

12. GTP diphosphokinase, EC 2.7.6.5
   ATP + GTP → AMP + Guanosine 3-diphosphate 5-triphosphate + H+  (cytosol)
   Genes: Enterobacter_ludwigii_UW5__.RAST.CDS.4107 or Enterobacter_ludwigii_UW5__.RAST.CDS.495
   MetaNetX MNXR69192

13. 5-Nucleotidase (dTMP), EC 3.1.3.35, 3.1.3.5, 3.1.3.89
   H2O + NMN → phosphate + N-Ribosylnicotinamide  (cytosol)
   Genes: Enterobacter_ludwigii_UW5__.RAST.CDS.1410 or Enterobacter_ludwigii_UW5__.RAST.CDS.681
   MetaNetX MNXR15016